# Predicted complex HOXA7-KERA-NUDT12
Organism: Homo sapiens
Complex Portal accession: CPX-22068

Components:
KERA (Keratocan, UniProt O60938)
HOXA7 (Homeobox protein Hox-A7, UniProt P31268)
NUDT12 (NAD-capped RNA hydrolase NUDT12, UniProt Q9BQG2)

hu.MAP: huMAP3_13967.1
Evidence: machine learning method evidence used in automatic assertion (ECO:0008004)